Lipids in Saccharopolyspora flava DSM 44771
Subsystem of EMBL GEMs Saccharopolyspora flava DSM 44771, a genome-scale metabolic model of Saccharopolyspora flava DSM 44771. It holds 5 reactions and 6 genes.
The model file names no subsystems; reactions are grouped by the subsystem or pathway that their identifiers have in BiGG, VMH, KEGG or MetaCyc, so a group may be only a fragment of its pathway.

reaction | equation | compartment | EC | gene rule | PMID
ACACT5r_1: Acetyl CoA C acyltransferase  decanoyl CoA | Acetyl-CoA + Decanoyl CoA <=> 3-Oxododecanoyl-CoA + CoA | cytosol | 2.3.1.16 | WP_093415163.1 | -
ACACT6r_1: Acetyl CoA C acyltransferase  dodecanoyl CoA | Acetyl-CoA + Dodecanoyl CoA n C120CoA <=> 3-Oxotetradecanoyl-CoA + CoA | cytosol | - | WP_093415163.1 | -
ACOAD20: Acyl CoA dehydrogenase  2 methylbutnoyl CoA | O2 + 2 2-Methylbutanoyl-CoA => 2 H2O + 2 Trans-2-Methylbut-2-enoyl-CoA | cytosol | 1.3.99.2 | WP_093414429.1 or WP_093416958.1 or WP_093418035.1 | -
ACOAD4_1: Acyl CoA dehydrogenase  decanoyl CoA | NAD+ + Decanoyl CoA <=> Trans-Dec-2-enoyl-CoA + H+ + NADH | cytosol | 1.1.1, 1.3.99.3 | WP_093415385.1 or WP_093419095.1 | -
ACOAD5_1: Acyl CoA dehydrogenase  dodecanoyl CoA | NAD+ + Dodecanoyl CoA n C120CoA <=> H+ + NADH + Trans Dodec 2 enoyl CoA | cytosol | - | WP_093415385.1 or WP_093419095.1 | -

Genes: WP_093415163.1, WP_093414429.1, WP_093416958.1, WP_093418035.1, WP_093415385.1, WP_093419095.1